AGORA2 Lactococcus garvieae TB25: Terpenoid backbone biosynthesis
Organism: Lactococcus garvieae TB25
8 reactions and 10 genes.
Reactions are grouped by the subsystem they have in other AGORA2 strains.

1. 1-deoxy-D-xylulose 5-phosphate synthase (DXPS), EC 4.1.3.37
   Glyceraldehyde 3-phosphate + H+ + Pyruvate → CO2 + 1-deoxy-D-xylulose 5-phosphate  (cytoplasm)
   Genes: 1091040.5.1005.peg

2. geranylgeranyltranstransferase (GGTT), EC 2.5.1.81
   2-trans,6-trans,10-trans-geranylgeranyl diphosphate(3-) + Isopentenyl diphosphate → all-trans-Pentaprenyl diphosphate + Diphosphate  (cytoplasm)
   Genes: KS7_RS0109745 or KS7_RS0100630 or KS7_RS0100635

3. trans-pentaprenyltranstransferase (PPTT), EC 2.5.1.90
   Isopentenyl diphosphate + all-trans-Pentaprenyl diphosphate → all-trans-Hexaprenyl diphosphate + Diphosphate  (cytoplasm)
   Genes: KS7_RS0100630 or KS7_RS0109745 or KS7_RS0100635

4. trans-hexaprenyltranstransferase (HEXTT), EC 2.5.1.30
   all-trans-Hexaprenyl diphosphate + Isopentenyl diphosphate → all-trans-Heptaprenyl diphosphate + Diphosphate  (cytoplasm)
   Genes: KS7_RS0100635 and (KS7_RS0100630 or KS7_RS0109745)

5. all-trans-Heptaprenyltransferase (HETT), EC 2.5.1.90
   all-trans-Heptaprenyl diphosphate + Isopentenyl diphosphate → all-trans-Octaprenyl diphosphate + Diphosphate  (cytoplasm)

6. dimethylallyl-diphosphate:leachianone-G 2-dimethylallyltransferase (LCNGDMAT)
   Dimethylallyl diphosphate + Leachianone G ⇌ Diphosphate + Sophoraflavanone G  (cytoplasm)
   Genes: KS7_RS0100270

7. dimethylallyl-diphosphate:naringenin 8-dimethylallyltransferase (NGNDMAT)
   Dimethylallyl diphosphate + Naringenin ⇌ Flavaprenin + Diphosphate  (cytoplasm)
   Genes: WP_004256242.1 or KS7_RS0103045 or WP_019292684.1

8. S-prenyl-L-cysteine:oxygen oxidoreductase (PCYSOR)
   H2O + O2 + Prenyl-L-cysteine → L-cysteine + Hydrogen peroxide + Prenal  (cytoplasm)
   Genes: WP_019335693.1 or WP_019292236.1